# Protein modification > phosphorylation > protein serine/threonine phosphatase superfamily > PPP Fe-Zn-dependent phosphatase families > PP7-class phosphatase

Organism: Chara braunii
Source: MapMan bin assignment (PLAZA 5.0)

Genes assigned to this bin (1):
- CBR_g58154

Identifier: 18.4.25.1.6
Parent bin: Protein modification > phosphorylation > protein serine/threonine phosphatase superfamily > PPP Fe-Zn-dependent phosphatase families
